Organism: Scaptodrosophila lebanonensis. Proteins placed by automatic annotation (unreviewed entries).

Sub-pathway: L-arginine from L-ornithine and carbamoyl phosphate
Step 2 of 3: argininosuccinate synthase (EC 6.3.4.5). Genes: LOC115623990 (A0A6J2TCA5)
  L-citrulline + L-aspartate + ATP = 2-(N(omega)-L-arginino)succinate + AMP + diphosphate + H(+) [RHEA:10932]

Pathway: L-arginine biosynthesis (amino-acid biosynthesis) in Scaptodrosophila lebanonensis.
